Organism: Algibacter pectinivorans. Proteins placed by automatic annotation (unreviewed entries).

Sub-pathway: D-fructose 6-phosphate from N-acetylneuraminate
Step 5 of 5: glucosamine-6-phosphate deaminase (EC 3.5.99.6). Genes: nagB (SAMN04487987_104177, A0A1I1PS95)
  alpha-D-glucosamine 6-phosphate + H2O = beta-D-fructose 6-phosphate + NH4(+) [RHEA:12172]

Pathway: N-acetylneuraminate degradation (amino-sugar metabolism) in Algibacter pectinivorans.
